5-phospho-alpha-D-ribose 1-diphosphate biosynthesis in Blautia obeum

Class: Metabolic intermediate biosynthesis. Proteins placed by automatic annotation (unreviewed entries).

Member: phosphopentomutase (EC 5.4.2.7). Genes: deoB (ROSSTS7063_00663, A0A174F114)
  alpha-D-ribose 1-phosphate = D-ribose 5-phosphate [RHEA:18793]
  2-deoxy-alpha-D-ribose 1-phosphate = 2-deoxy-D-ribose 5-phosphate [RHEA:27658]
